# Penicillin and cephalosporin biosynthesis - Streptomyces tuirus
KEGG pathway stui00311
Organism: Streptomyces tuirus (Prokaryotes > Bacteria > Actinomycetota > Streptomyces)
Projected from a reference pathway through KEGG orthologs, so not all of it need apply to this organism.
Class: Metabolism > Biosynthesis of other secondary metabolites

Penicillins (Penams) and cephalosporins (cephems) are beta-lactam antibiotics containing 6-aminopenicillanate (6-APA) and 7-aminocephalosporanate (7-ACA) nuclei, respectively. 6-APA and 7-ACA are key intermediates for a variety of semisynthetic penicillin and cephalosporin derivatives. Penicillins are produced only by fungi, while cephalosporins (including cephamycins) are produced by fungi and bacteria. Both antibiotics are synthesized from L-2-aminoadipate, L-cysteine and L-valine through a common pathway. It starts with the condensation of these three amino acids by the non-ribosomal peptide synthetase to form the tripeptide delta-(L-2-aminoadipyl)-L-cysteinyl-D-valine (ACV). The linear ACV tripeptide is then converted to bicyclic isopenicillin N by isopenicillin N synthase, in which the beta-lactam ring is formed. Isopenicillin N is the branch point of penicillin and cephalosporin pathways.

## Reactions
- Cephalosporin C => Deacetylcephalosporin C. Cephalosporin C + H2O <=> Deacetylcephalosporin C + Acetate (R03062, EC 3.1.1.41). Catalysed by cephalosporin-C deacetylase: GCM10017668_64790.
- Cephalosporin C => (7R)-7-(5-Carboxy-5-oxopentanoyl)aminocephalosporinate. Cephalosporin C + H2O + Oxygen <=> (7R)-7-(5-Carboxy-5-oxopentanoyl)aminocephalosporinate + Ammonia + Hydrogen peroxide (R07400, EC 1.4.3.3). Catalysed by D-amino-acid oxidase: GCM10017668_60960.
- Penicillin => 6-Aminopenicillanate. Penicillin + H2O <=> Carboxylate + 6-Aminopenicillanate (R02170, EC 3.5.1.11). Catalysed by penicillin G amidase: GCM10017668_29000, GCM10017668_33420.
- Penicillin => Penicilloic acid. Penicillin + H2O <=> Penicilloic acid (R06363, EC 3.5.2.6). Catalysed by beta-lactamase class A: blaA (GCM10017668_08450).
